Organism: Pseudooceanicola nitratireducens. Proteins placed by automatic annotation (unreviewed entries).

Sub-pathway: D-alanine from L-alanine
Step 1 of 1: alanine racemase (EC 5.1.1.1). Genes: SAMN05421762_2471 (A0A1I1MWT7)
  L-alanine = D-alanine [RHEA:20249]

Pathway: D-alanine biosynthesis (amino-acid biosynthesis) in Pseudooceanicola nitratireducens.
